FMN biosynthesis in Burkholderia gladioli BSR3

Class: Cofactor biosynthesis. Proteins placed by automatic annotation (unreviewed entries).

Sub-pathway: FMN from riboflavin (ATP route)
Step 1 of 1: riboflavin kinase (EC 2.7.1.26); FAD synthase (EC 2.7.7.2). Genes: bgla_1g32140 (F2LGS8)
  riboflavin + ATP = FMN + ADP + H(+) [RHEA:14357]
  FMN + ATP + H(+) = FAD + diphosphate [RHEA:17237]
